EMBL GEMs Microbacterium esteraromaticum B Mb 05 01: Reactions with no subsystem
Organism: Microbacterium esteraromaticum B Mb 05 01
19 reactions and 12 genes.

- Arsenate + Reduced thioredoxin → Arsenite + H2O + Oxidized thioredoxin in the cytosol. Arsenate reductase (thioredoxin) (EC 1.20.4.4), encoded by WP_087132498.1.
- L-Glutamate + Mercaptopyruvate → 2-Oxoglutarate + L-Cysteine in the cytosol. Cysteine transaminase irreversible (EC 2.6.1.3), encoded by WP_087131237.1.
- 0.000215957 10-Formyltetrahydrofolate + 0.497466 L-Alanine + 0.000215957 S-Adenosyl-L-methionine + 0.286451 L-Arginine + 0.233442 L-Asparagine + 0.233442 L-Aspartate + 52.4155 ATP + 0.00504062 Calcium + 0.00504062 Chloride + 0.000557809 CoA + 9.68419e-05 Co2+ + 0.129292 CTP + 0.000686609 Cu2+ + 0.0886878 L-Cysteine + 0.0253397 DATP + 0.0261638 DCTP + 0.0261638 DGTP + 0.0253397 DTTP + 0.000215957 FAD + 0.00650293 Fe2+ + 0.00756142 Fe3+ + 0.254849 L-Glutamine + 0.254849 L-Glutamate + 0.59329 Glycine + 0.208303 GTP + 47.0666 H2O + 0.0917461 L-Histidine + 0.281354 L-Isoleucine + 0.189029 Potassium + 0.436303 L-Leucine + 0.332324 L-Lysine + 0.148832 L-Methionine + 0.00840103 Magnesium + 0.000215957 5,10-Methylenetetrahydrofolate + 0.000669178 Mn2+ + 9.68419e-05 Menaquinol 8 + 0.00177318 NAD+ + 0.000432883 NADP+ + 0.179414 L-Phenylalanine + 0.214074 L-Proline + 0.000215957 Pyridoxal 5'-phosphate + 0.000215957 Riboflavin + 0.208977 L-Serine + 0.004201 Sulfate + 0.000215957 5,6,7,8-Tetrahydrofolate + 0.000215957 Thiamine diphosphate + 0.245675 L-Threonine + 0.0550478 L-Tryptophan + 0.133541 L-Tyrosine + 0.0968419 Undecaprenyl-diphospho-N-acetylmuramoyl-(N-acetylglucosamine)-L-ala-D-glu-meso-2,6-diaminopimeloyl-D-ala-D-ala + 0.139553 UTP + 0.409798 L-Valine + 0.000330231 Zinc → 52.2462 ADP + 52.2462 H+ + 52.242 Phosphate + 0.749462 Diphosphate in the cytosol. Biomass reaction, no gene assigned.
- L-Homocysteine + L-Serine → H2O + L Cystathionine in the cytosol. Cystathionine b synthase, no gene assigned.
- H2O + L Cystathionine → 2-Oxobutanoate + L-Cysteine + Ammonium in the cytosol. Cystathionine g lyase, encoded by WP_087131085.1.
- (S)-3-Hydroxydodecanoyl-CoA ⇌ H2O + Trans Dodec 2 enoyl CoA in the cytosol. 3 hydroxyacyl CoA dehydratase  3 hydroxydodecanoyl CoA, encoded by WP_087130554.1 or WP_087133117.1.
- Acetoacetyl-CoA + H+ + NADH ⇌ NAD+ + S 3 Hydroxybutyryl CoA in the cytosol. 3 hydroxyacyl CoA dehydrogenase  acetoacetyl CoA, encoded by WP_087132383.1.
- S 3 Hydroxybutyryl CoA ⇌ Crotonoyl-CoA + H2O in the cytosol. 3 hydroxyacyl CoA dehydratase  3 hydroxybutanoyl CoA, encoded by WP_087130554.1 or WP_087133117.1.
- (S)-2-Acetolactate + H+ + NADPH → (R)-2,3-Dihydroxy-3-methylbutanoate + NADP+ in the cytosol. Acetohydroxy acid isomeroreductase (EC 1.1.1.86), encoded by WP_087131025.1.
- 3-Oxohexanoyl-CoA + CoA → Acetyl-CoA + Butanoyl-CoA in the cytosol. 3-ketoacyl-CoA thiolase (EC 2.3.1.9), encoded by WP_087130162.1.
- 3-Oxooctanoyl-CoA + CoA → Acetyl-CoA + Hexanoyl-CoA (n-C6:0CoA) in the cytosol. 3-ketoacyl-CoA thiolase (EC 2.3.1.9), encoded by WP_087130162.1.
- 3-Oxodecanoyl-CoA + CoA → Acetyl-CoA + Octanoyl-CoA (n-C8:0CoA) in the cytosol. 3-ketoacyl-CoA thiolase (EC 2.3.1.9), encoded by WP_087130162.1.
- 3-Oxododecanoyl-CoA + CoA → Acetyl-CoA + Decanoyl-CoA (n-C10:0CoA) in the cytosol. 3-ketoacyl-CoA thiolase (EC 2.3.1.9), encoded by WP_087130162.1.
- 3-Oxotetradecanoyl-CoA + CoA → Acetyl-CoA + Dodecanoyl-CoA (n-C12:0CoA) in the cytosol. 3-ketoacyl-CoA thiolase (EC 2.3.1.9), encoded by WP_087130162.1.
- 3-Oxohexadecanoyl-CoA + CoA → Acetyl-CoA + Tetradecanoyl-CoA (n-C14:0CoA) in the cytosol. 3-ketoacyl-CoA thiolase (EC 2.3.1.9), encoded by WP_087130162.1.
- Nicotinate D-ribonucleotide + Diphosphate ⇌ H+ + Nicotinate + 5-Phospho-alpha-D-ribose 1-diphosphate in the cytosol. Nicotinate phosphoribosyltransferase, encoded by WP_087131287.1.
- 3-Phospho-D-glyceroyl phosphate + ADP ⇌ 3-Phospho-D-glycerate + ATP in the cytosol. Phosphoglycerate kinase, encoded by WP_087129809.1.
- 3-Phospho-D-glycerate ⇌ D-Glycerate 2-phosphate in the cytosol. Phosphoglycerate mutase (EC 5.4.2.12), encoded by WP_087132733.1.
- D-Glucose 6-phosphate + H2O → D-Glucose + Phosphate in the cytosol. PPGKr (EC 3.1.3.9), encoded by WP_087130200.1.